A KEGG organism pathway
Organism: Diospyros lotus (date-plum) (Eukaryotes > Plants > Eudicots > Ebony family)
Derived from the reference map by orthology, which does not show that the pathway is active here.
Only part of this genome's gene assignments is listed here.

## Reactions
4-Coumarate => p-Coumaroyl-CoA. ATP + 4-Coumarate + CoA <=> AMP + Diphosphate + p-Coumaroyl-CoA (R01616, EC 6.2.1.12). Catalysed by 4-coumarate--CoA ligase: 127806887.
p-Coumaroyl-CoA => 4-Coumaroylshikimate. p-Coumaroyl-CoA + Shikimate <=> CoA + 4-Coumaroylshikimate (R02416, EC 2.3.1.133). Catalysed by shikimate O-hydroxycinnamoyltransferase: 127793565, 127795758, 127799119.
4-Coumaroylshikimate => 5-O-Caffeoylshikimic acid. 4-Coumaroylshikimate + [Reduced NADPH---hemoprotein reductase] + Oxygen <=> 5-O-Caffeoylshikimic acid + [Oxidized NADPH---hemoprotein reductase] + H2O (R06582, EC 1.14.14.96). Catalysed by 5-O-(4-coumaroyl)-D-quinate 3'-monooxygenase: 127790278.
5-O-Caffeoylshikimic acid => Caffeoyl-CoA. 5-O-Caffeoylshikimic acid + CoA <=> Caffeoyl-CoA + Shikimate (R07433, EC 2.3.1.133). Catalysed by shikimate O-hydroxycinnamoyltransferase: 127793565, 127795758, 127799119.
Caffeoyl-CoA => Feruloyl-CoA. S-Adenosyl-L-methionine + Caffeoyl-CoA <=> S-Adenosyl-L-homocysteine + Feruloyl-CoA (R01942, EC 2.1.1.104). Catalysed by caffeoyl-CoA O-methyltransferase: 127801325.
Coniferyl aldehyde => 5-Hydroxyconiferaldehyde. Coniferyl aldehyde + NADPH + H+ + Oxygen <=> 5-Hydroxyconiferaldehyde + NADP+ + H2O (R06572, EC 1.14.13.-). Catalysed by ferulate-5-hydroxylase: 127804895.
5-Hydroxyconiferaldehyde => Sinapoyl aldehyde. 5-Hydroxyconiferaldehyde + S-Adenosyl-L-methionine <=> Sinapoyl aldehyde + S-Adenosyl-L-homocysteine (R06576, EC 2.1.1.68). Catalysed by caffeic acid 3-O-methyltransferase / acetylserotonin O-methyltransferase / flavone 3'-O-methyltransferase: 127796638, 127801248.
trans-Cinnamate => Cinnamoyl-CoA. ATP + trans-Cinnamate + CoA <=> AMP + Diphosphate + Cinnamoyl-CoA (R02255, EC 6.2.1.12). Catalysed by 4-coumarate--CoA ligase: 127806887.
p-Coumaroyl-CoA => p-Coumaroyl quinic acid. p-Coumaroyl-CoA + Quinate <=> CoA + p-Coumaroyl quinic acid (R07432, EC 2.3.1.133). Catalysed by shikimate O-hydroxycinnamoyltransferase: 127793565, 127795758, 127799119.
p-Coumaroyl quinic acid => Chlorogenate. p-Coumaroyl quinic acid + [Reduced NADPH---hemoprotein reductase] + Oxygen <=> Chlorogenate + [Oxidized NADPH---hemoprotein reductase] + H2O (R04342, EC 1.14.14.96). Catalysed by 5-O-(4-coumaroyl)-D-quinate 3'-monooxygenase: 127790278.
Chlorogenate => Caffeoyl-CoA. Caffeoyl-CoA + Quinate <=> CoA + Chlorogenate (R01945, EC 2.3.1.133). Catalysed by shikimate O-hydroxycinnamoyltransferase: 127793565, 127795758, 127799119.
Caffeyl alcohol => Coniferyl alcohol. Caffeyl alcohol + S-Adenosyl-L-methionine <=> Coniferyl alcohol + S-Adenosyl-L-homocysteine (R06575, EC 2.1.1.68). Catalysed by caffeic acid 3-O-methyltransferase / acetylserotonin O-methyltransferase / flavone 3'-O-methyltransferase: 127796638, 127801248.
Coniferyl alcohol <=> Guaiacyl lignin (R02596, EC 1.11.1.7). Catalysed by peroxidase: 127789102, 127790031, 127790790, 127791405, 127795552, 127796480, 127797863, 127800149, 127803028, 127803201, 127809715, 127810236, 127810592; peroxiredoxin 6: 127812119.
Coniferyl alcohol => 5-Hydroxyconiferyl alcohol. Coniferyl alcohol + NADPH + H+ + Oxygen <=> 5-Hydroxyconiferyl alcohol + NADP+ + H2O (R06573, EC 1.14.13.-). Catalysed by ferulate-5-hydroxylase: 127804895.
5-Hydroxyconiferyl alcohol => Sinapyl alcohol. 5-Hydroxyconiferyl alcohol + S-Adenosyl-L-methionine <=> Sinapyl alcohol + S-Adenosyl-L-homocysteine (R06577, EC 2.1.1.68). Catalysed by caffeic acid 3-O-methyltransferase / acetylserotonin O-methyltransferase / flavone 3'-O-methyltransferase: 127796638, 127801248.
Sinapyl alcohol <=> Syringyl lignin (R03919, EC 1.11.1.7). Catalysed by peroxidase: 127789102, 127790031, 127790790, 127791405, 127795552, 127796480, 127797863, 127800149, 127803028, 127803201, 127809715, 127810236, 127810592; peroxiredoxin 6: 127812119.
5-Hydroxyconiferyl alcohol <=> 5-Hydroxy-guaiacyl lignin (R07443, EC 1.11.1.7). Catalysed by peroxidase: 127789102, 127790031, 127790790, 127791405, 127795552, 127796480, 127797863, 127800149, 127803028, 127803201, 127809715, 127810236, 127810592; peroxiredoxin 6: 127812119.
Caffeic aldehyde => Coniferyl aldehyde. Caffeic aldehyde + S-Adenosyl-L-methionine <=> Coniferyl aldehyde + S-Adenosyl-L-homocysteine (R06574, EC 2.1.1.68). Catalysed by caffeic acid 3-O-methyltransferase / acetylserotonin O-methyltransferase / flavone 3'-O-methyltransferase: 127796638, 127801248.
Ferulate => Feruloyl-CoA. ATP + Ferulate + CoA <=> AMP + Diphosphate + Feruloyl-CoA (R02194, EC 6.2.1.12). Catalysed by 4-coumarate--CoA ligase: 127806887.
5-Hydroxyferuloyl-CoA => Sinapoyl-CoA. 5-Hydroxyferuloyl-CoA + S-Adenosyl-L-methionine <=> Sinapoyl-CoA + S-Adenosyl-L-homocysteine (R06578, EC 2.1.1.104). Catalysed by caffeoyl-CoA O-methyltransferase: 127801325.
Sinapate => Sinapoyl-CoA. ATP + Sinapate + CoA <=> AMP + Diphosphate + Sinapoyl-CoA (R02221, EC 6.2.1.12). Catalysed by 4-coumarate--CoA ligase: 127806887.
Ferulate => 5-Hydroxyferulic acid. Ferulate + NADPH + H+ + Oxygen <=> 5-Hydroxyferulic acid + NADP+ + H2O (R07440, EC 1.14.13.-). Catalysed by ferulate-5-hydroxylase: 127804895.
5-Hydroxyferulic acid => Sinapate. S-Adenosyl-L-methionine + 5-Hydroxyferulic acid <=> S-Adenosyl-L-homocysteine + Sinapate (R02379, EC 2.1.1.68). Catalysed by caffeic acid 3-O-methyltransferase / acetylserotonin O-methyltransferase / flavone 3'-O-methyltransferase: 127796638, 127801248.
5-Hydroxyferulic acid => 5-Hydroxyferuloyl-CoA. 5-Hydroxyferulic acid + CoA + ATP <=> 5-Hydroxyferuloyl-CoA + AMP + Diphosphate (R06583, EC 6.2.1.12). Catalysed by 4-coumarate--CoA ligase: 127806887.
Caffeate => Caffeoyl-CoA. ATP + Caffeate + CoA <=> AMP + Diphosphate + Caffeoyl-CoA (R01943, EC 6.2.1.12). Catalysed by 4-coumarate--CoA ligase: 127806887.
Caffeate => Ferulate. S-Adenosyl-L-methionine + Caffeate <=> S-Adenosyl-L-homocysteine + Ferulate (R03366, EC 2.1.1.68). Catalysed by caffeic acid 3-O-methyltransferase / acetylserotonin O-methyltransferase / flavone 3'-O-methyltransferase: 127796638, 127801248.
4-Coumaryl alcohol <=> p-Hydroxyphenyl lignin (R04007, EC 1.11.1.7). Catalysed by peroxidase: 127789102, 127790031, 127790790, 127791405, 127795552, 127796480, 127797863, 127800149, 127803028, 127803201, 127809715, 127810236, 127810592; peroxiredoxin 6: 127812119.
5-O-Caffeoylshikimic acid => Caffeate. 5-O-Caffeoylshikimic acid + H2O <=> Caffeate + Shikimate (R10701, EC 3.1.1.-). Catalysed by caffeoylshikimate esterase: 127806861.

The pathway described above: Phenylpropanoid biosynthesis - Diospyros lotus (date-plum)
KEGG pathway dlt00940
Class: Metabolism > Biosynthesis of other secondary metabolites

Phenylpropanoids are a group of plant secondary metabolites derived from phenylalanine and having a wide variety of functions both as structural and signaling molecules. Phenylalanine is first converted to cinnamic acid by deamination. It is followed by hydroxylation and frequent methylation to generate coumaric acid and other acids with a phenylpropane (C6-C3) unit. Reduction of the CoA-activated carboxyl groups of these acids results in the corresponding aldehydes and alcohols. The alcohols are called monolignols, the starting compounds for biosynthesis of lignin.

## Modules complete in this genome
Flavanone biosynthesis, phenylalanine => naringenin (M00137)
Monolignol biosynthesis, phenylalanine/tyrosine => monolignol (M00039)
